Propanoyl-CoA degradation in Cottoperca gobio

Class: Metabolic intermediate metabolism. Proteins placed by automatic annotation (unreviewed entries).

Sub-pathway: succinyl-CoA from propanoyl-CoA
Step 1 of 3: propionyl-CoA carboxylase (EC 6.4.1.3). Genes: pcca (A0A6J2R6D9)
  propanoyl-CoA + hydrogencarbonate + ATP = (S)-methylmalonyl-CoA + ADP + phosphate + H(+) [RHEA:23720]
  butanoyl-CoA + hydrogencarbonate + ATP = (2S)-ethylmalonyl-CoA + ADP + phosphate + H(+) [RHEA:59520]
